Pathway: Cobalamin transport and metabolism - Fervidibacillus halotolerans
KEGG pathway fhl04980
Organism: Fervidibacillus halotolerans (Prokaryotes > Bacteria > Bacilli > Fervidibacillus)
Genes are placed on KEGG's reference pathway by orthology. The organism may not use every step.
Only part of this genome's gene assignments is listed here.
Class: Organismal Systems > Digestive system

Interactions and regulation (reference wiring, genes placed by orthology):
  Key: -> activation, -| inhibition, => induced expression, =| repressed expression, --- binding, -+- dissociation, ..> indirect effect, -/- lost interaction, ... state change.
  Cobamide coenzyme --- meaB

Genes:
  meaB (OE105_07050): GTPase [K07588; EC 3.6.5.-]
